Valine, leucine and isoleucine degradation - Bombilactobacillus thymidiniphilus
KEGG pathway bog00280
Organism: Bombilactobacillus thymidiniphilus (Prokaryotes > Bacteria > Bacilli > Bombilactobacillus)
Projected from a reference pathway through KEGG orthologs, so not all of it need apply to this organism.
Class: Metabolism > Amino acid metabolism

Reactions:
  L-Leucine <=> 4-Methyl-2-oxopentanoate. L-Leucine + 2-Oxoglutarate <=> 4-Methyl-2-oxopentanoate + L-Glutamate (R01090, EC 2.6.1.42). Catalysed by branched-chain amino acid aminotransferase: MOO47_05555.
  Enzyme N6-(dihydrolipoyl)lysine => Enzyme N6-(lipoyl)lysine. Enzyme N6-(dihydrolipoyl)lysine + NAD+ <=> Enzyme N6-(lipoyl)lysine + NADH + H+ (R07618, EC 1.8.1.4). Catalysed by dihydrolipoyl dehydrogenase: lpdA (MOO47_00750).
  Acetyl-CoA <=> Acetoacetyl-CoA. 2 Acetyl-CoA <=> CoA + Acetoacetyl-CoA (R00238, EC 2.3.1.9). Catalysed by acetyl-CoA C-acetyltransferase: MOO47_05625.
  Acetyl-CoA + Acetoacetyl-CoA => (S)-3-Hydroxy-3-methylglutaryl-CoA. (S)-3-Hydroxy-3-methylglutaryl-CoA + CoA <=> Acetyl-CoA + H2O + Acetoacetyl-CoA (R01978, EC 2.3.3.10). Catalysed by hydroxymethylglutaryl-CoA synthase: MOO47_05635.
  (S)-3-Hydroxyisobutyrate <=> (S)-Methylmalonate semialdehyde. (S)-3-Hydroxyisobutyrate + NAD+ <=> (S)-Methylmalonate semialdehyde + NADH + H+ (R05066, EC 1.1.1.31). Catalysed by 3-hydroxyisobutyrate dehydrogenase: MOO47_04210.
  L-Valine <=> 3-Methyl-2-oxobutanoic acid. L-Valine + 2-Oxoglutarate <=> 3-Methyl-2-oxobutanoic acid + L-Glutamate (R01214, EC 2.6.1.42). Catalysed by branched-chain amino acid aminotransferase: MOO47_05555.
  L-Isoleucine <=> (S)-3-Methyl-2-oxopentanoic acid. L-Isoleucine + 2-Oxoglutarate <=> (S)-3-Methyl-2-oxopentanoic acid + L-Glutamate (R02199, EC 2.6.1.42). Catalysed by branched-chain amino acid aminotransferase: MOO47_05555.
